# RNA biosynthesis > RNA polymerase II-dependent transcription > transcription initiation > TFIIh basal transcription factor complex > core module

Organism: Punica granatum
Source: MapMan bin assignment (PLAZA 5.0)

RNA biosynthesis > RNA polymerase II-dependent transcription > transcription initiation > TFIIh basal transcription factor complex > core module > component RAD3/XPD (2):
PGR044G0219 PGR044G0498

RNA biosynthesis > RNA polymerase II-dependent transcription > transcription initiation > TFIIh basal transcription factor complex > core module > component SSL1 (1):
PGR119G0371

RNA biosynthesis > RNA polymerase II-dependent transcription > transcription initiation > TFIIh basal transcription factor complex > core module > component SSL2/XPB (1):
PGR042G0359

RNA biosynthesis > RNA polymerase II-dependent transcription > transcription initiation > TFIIh basal transcription factor complex > core module > component TFB1 (1):
- PGR042G2745

RNA biosynthesis > RNA polymerase II-dependent transcription > transcription initiation > TFIIh basal transcription factor complex > core module > component TFB2 (1):
PGR142G2026

RNA biosynthesis > RNA polymerase II-dependent transcription > transcription initiation > TFIIh basal transcription factor complex > core module > component TFB4 (1):
PGR042G1492

RNA biosynthesis > RNA polymerase II-dependent transcription > transcription initiation > TFIIh basal transcription factor complex > core module > component TFB5 (1):
PGR031G3010

Identifier: 15.3.3.5.1
Parent bin: RNA biosynthesis > RNA polymerase II-dependent transcription > transcription initiation > TFIIh basal transcription factor complex
Child terms with annotated genes: RNA biosynthesis > RNA polymerase II-dependent transcription > transcription initiation > TFIIh basal transcription factor complex > core module > component RAD3/XPD (2); RNA biosynthesis > RNA polymerase II-dependent transcription > transcription initiation > TFIIh basal transcription factor complex > core module > component SSL1 (1); RNA biosynthesis > RNA polymerase II-dependent transcription > transcription initiation > TFIIh basal transcription factor complex > core module > component SSL2/XPB (1); RNA biosynthesis > RNA polymerase II-dependent transcription > transcription initiation > TFIIh basal transcription factor complex > core module > component TFB1 (1); RNA biosynthesis > RNA polymerase II-dependent transcription > transcription initiation > TFIIh basal transcription factor complex > core module > component TFB2 (1); RNA biosynthesis > RNA polymerase II-dependent transcription > transcription initiation > TFIIh basal transcription factor complex > core module > component TFB4 (1); RNA biosynthesis > RNA polymerase II-dependent transcription > transcription initiation > TFIIh basal transcription factor complex > core module > component TFB5 (1)
